# Vesicle trafficking > anterograde trafficking > Coat protein II (COPII) coatomer machinery > coat protein complex > Sec23/24 cargo adaptor subcomplex > component Sec24

Organism: Manihot esculenta
Source: MapMan bin assignment (MapMan store resource 540)

Genes assigned to this bin (4):
- LOC110602241 (protein transport protein Sec24-like At3g07100)
- LOC110610660 (protein transport protein Sec24-like At3g07100)
- LOC110621753 (protein transport protein Sec24-like At4g32640)
- LOC110622392 (protein transport protein Sec24-like At4g32640)

Identifier: 22.1.1.1.3.2
Parent bin: Vesicle trafficking > anterograde trafficking > Coat protein II (COPII) coatomer machinery > coat protein complex > Sec23/24 cargo adaptor subcomplex
